Pectin degradation in Marisediminitalea lipolytica

Class: Glycan metabolism. Proteins placed by automatic annotation (unreviewed entries).

Sub-pathway: 2-dehydro-3-deoxy-D-gluconate from pectin
Step 4 of 5: 5-dehydro-4-deoxy-D-glucuronate isomerase (EC 5.3.1.17). Genes: kduI (BFC17_12400, A0A1E8FIK1)
  5-dehydro-4-deoxy-D-glucuronate = 3-deoxy-D-glycero-2,5-hexodiulosonate [RHEA:23896]
